16bestgem Chordaria linearis: genome-scale metabolic model of Chordaria linearis
A metabolic network built with AuReMe; subsystems are MetaCyc pathways.

The model has 2779 reactions, 3278 metabolites and 4680 genes. Metabolites by compartment: cytosol 3227, extracellular 51.

Subsystems (reactions, genes):
- Reactions with no subsystem: 1070, 3172
- palmitate biosynthesis II (type II fatty acid synthase): 31, 37
- PWY-8279: 28, 37
- tetradecanoate biosynthesis (mitochondria): 25, 26
- mycolate biosynthesis: 22, 38
- hydroxylated fatty acid biosynthesis (plants): 22, 25
- tRNA charging: 21, 137
- Ac/N-end rule pathway: 21, 21
- streptorubin B biosynthesis: 20, 23
- ultra-long-chain fatty acid biosynthesis: 20, 14
- protein N-glycosylation initial phase (eukaryotic): 16, 45
- very long chain fatty acid biosynthesis II: 16, 14
- heterolactic fermentation: 14, 73
- tRNA methylation (yeast): 14, 24
- Arg/N-end rule pathway (eukaryotic): 14, 19
- 2-methyl-branched fatty acid beta-oxidation: 14, 23
- purine nucleobases degradation II (anaerobic): 13, 20
- gluconeogenesis I: 12, 67
- Calvin-Benson-Bassham cycle: 12, 48
- gluconeogenesis III: 12, 68
- octanoyl-[acyl-carrier protein] biosynthesis (mitochondria, yeast): 12, 23
- Bifidobacterium shunt: 11, 58
- formaldehyde assimilation III (dihydroxyacetone cycle): 11, 50
- plasmalogen biosynthesis I (aerobic): 11, 25
- glycolysis I (from glucose 6-phosphate): 11, 68
- glycolysis III (from glucose): 11, 65
- phytosterol biosynthesis (plants): 10, 13
- folate transformations I: 10, 20
- Rubisco shunt: 10, 39
- glycolysis II (from fructose 6-phosphate): 10, 64
- C4 photosynthetic carbon assimilation cycle, PEPCK type: 10, 28
- mixed acid fermentation: 10, 42
- superpathway of pyrimidine deoxyribonucleotides de novo biosynthesis (E. coli): 10, 53
- methylaspartate cycle: 10, 43
- docosahexaenoate biosynthesis III (6-desaturase, mammals): 10, 29
- (4Z,7Z,10Z,13Z,16Z)-docosapentaenoate biosynthesis (6-desaturase): 10, 17
- C4 photosynthetic carbon assimilation cycle, NAD-ME type: 9, 31
- 24-epi-campesterol, fucosterol, and clionasterol biosynthesis (diatoms): 9, 13
- methylerythritol phosphate pathway II: 9, 16
- methylerythritol phosphate pathway I: 9, 16
- glycolysis IV (plant cytosol): 9, 54
- gluconeogenesis II (Methanobacterium thermoautotrophicum): 9, 50
- pyridoxal 5'-phosphate salvage II (plants): 9, 12
- folate transformations II: 9, 25
- L-arginine biosynthesis II (acetyl cycle): 9, 24
- flavin biosynthesis I (bacteria and plants): 9, 15
- flavin biosynthesis III (fungi): 9, 15
- palmitoleate biosynthesis I (from (5Z)-dodec-5-enoate): 9, 17
- inositol diphosphates biosynthesis: 8, 7
- TCA cycle III (animals): 8, 26
- N10-formyl-tetrahydrofolate biosynthesis: 8, 25
- L-arginine biosynthesis III (via N-acetyl-L-citrulline): 8, 24
- pyrimidine deoxyribonucleotides de novo biosynthesis I: 8, 53
- phytate degradation II: 8, 3
- isoprene biosynthesis II (engineered): 7, 31
- mevalonate pathway I: 7, 31
- anaerobic energy metabolism (invertebrates, mitochondrial): 7, 38
- C20 prostanoid biosynthesis: 7, 16
- formaldehyde assimilation II (assimilatory RuMP Cycle): 7, 30
- TCA cycle I (prokaryotic): 7, 25
- TCA cycle II (plants and fungi): 7, 26
- superpathway of glucose and xylose degradation: 7, 46
- formaldehyde assimilation I (serine pathway): 7, 28
- Entner-Doudoroff pathway I: 7, 43
- glycolysis V (Pyrococcus): 7, 40
- 3-hydroxypropanoate/4-hydroxybutanate cycle: 7, 46
- adenosine nucleotides degradation I: 7, 22
- L-citrulline biosynthesis: 7, 14
- L-lysine biosynthesis VI: 7, 15
- L-lysine biosynthesis I: 7, 17
- reductive TCA cycle I: 7, 22
- L-histidine biosynthesis: 7, 7
- pyrimidine deoxyribonucleotides biosynthesis from CTP: 7, 42
- pyrimidine deoxyribonucleotides de novo biosynthesis III: 7, 47
- ceramide and sphingolipid recycling and degradation (yeast): 7, 15
- flavin biosynthesis II (archaea): 7, 14
- (S)-lactate fermentation to propanoate, acetate and hydrogen: 7, 30
- photorespiration: 7, 24
- pheomelanin biosynthesis: 7, 2
- protein ubiquitination: 7, 310
- mevalonate pathway IV (archaea): 6, 28
- mevalonate pathway II (archaea): 6, 28
- cholesterol biosynthesis II (via 24,25-dihydrolanosterol): 6, 11
- cholesterol biosynthesis (plants, early side-chain reductase): 6, 12
- L-valine degradation I: 6, 31
- pentose phosphate pathway (non-oxidative branch) II: 6, 26
- glutathione-mediated detoxification I: 6, 39
- ABH and Lewis epitopes biosynthesis from type 1 precursor disaccharide: 6, 2
- 2-carboxy-1,4-naphthoquinol biosynthesis: 6, 6
- L-leucine degradation I: 6, 22
- TCA cycle VIII (Chlamydia): 6, 28
- glycerol degradation to butanol: 6, 37
- 3-phosphoinositide degradation: 6, 31
- anaerobic energy metabolism (invertebrates, cytosol): 6, 25
- L-isoleucine biosynthesis I (from threonine): 6, 11
- fatty acid beta-oxidation I: 6, 31
- L-Ndelta-acetylornithine biosynthesis: 6, 12
- L-lysine biosynthesis II: 6, 14
- L-lysine biosynthesis III: 6, 13
- UMP biosynthesis I: 6, 10
- heme degradation I: 6, 25
- L-glutamine biosynthesis III: 6, 9
- TCA cycle V (2-oxoglutarate synthase): 6, 21
- TCA cycle IV (2-oxoglutarate decarboxylase): 6, 21
- diacylglycerol and triacylglycerol biosynthesis: 6, 50
- ethylene biosynthesis III (microbes): 6, 19
- stachyose degradation: 6, 22
- tetrapyrrole biosynthesis I (from glutamate): 6, 19
- NAD de novo biosynthesis I (from aspartate): 6, 8
- NAD de novo biosynthesis IV (anaerobic): 6, 8
- thiamine salvage IV (yeast): 6, 8
- pyridoxal 5'-phosphate salvage I: 6, 9
- 3,8-divinyl-chlorophyllide a biosynthesis III (aerobic, light independent): 6, 21
- 3,8-divinyl-chlorophyllide a biosynthesis I (aerobic, light-dependent): 6, 20
- serotonin degradation: 6, 35
- molybdopterin biosynthesis: 6, 11
- 8-oxo-(d)GTP detoxification II: 6, 6
- cholesterol biosynthesis (diatoms): 6, 12
- stearate biosynthesis III (fungi): 6, 3
- 3-phosphoinositide biosynthesis: 5, 40
- L-isoleucine degradation I: 5, 15
- mevalonate pathway III (archaea): 5, 27
- phosphatidate biosynthesis (yeast): 5, 31
- 1,3-propanediol biosynthesis (engineered): 5, 31
- procollagen hydroxylation and glycosylation: 5, 22
- pentose phosphate pathway (non-oxidative branch): 5, 13
- choline biosynthesis I: 5, 9
- phosphatidylcholine biosynthesis II: 5, 10
- arsenic detoxification (mammals): 5, 0
- glycine betaine degradation I: 5, 7
- cis-vaccenate biosynthesis: 5, 17
- heparan sulfate biosynthesis: 5, 11
- chorismate biosynthesis from 3-dehydroquinate: 5, 7
- 1D-myo-inositol hexakisphosphate biosynthesis II (mammalian): 5, 13
- 1D-myo-inositol hexakisphosphate biosynthesis I (from Ins(1,4,5)P3): 5, 3
- 1D-myo-inositol hexakisphosphate biosynthesis V (from Ins(1,3,4)P3): 5, 7
- 1-butanol autotrophic biosynthesis (engineered): 5, 34
- ethylene biosynthesis V (engineered): 5, 20
- Entner-Doudoroff pathway III (semi-phosphorylative): 5, 26
- sphingolipid biosynthesis (plants): 5, 11
- sphingolipid biosynthesis (yeast): 5, 7
- fatty acid elongation -- saturated: 5, 19
- vitamin E biosynthesis (tocopherols): 5, 9
- 5-oxo-L-proline metabolism: 5, 11
- reductive glycine pathway of autotrophic CO2 fixation: 5, 12
- L-ornithine biosynthesis I: 5, 13
- fatty acid beta-oxidation VI (peroxisome): 5, 29
- fatty acid beta-oxidation II (peroxisome): 5, 29
- inosine-5'-phosphate biosynthesis II: 5, 6
- 5-aminoimidazole ribonucleotide biosynthesis I: 5, 12
- mitochondrial NADPH production (yeast): 5, 53
- L-tryptophan biosynthesis: 5, 8
- urea cycle: 5, 15
- indole-3-acetate biosynthesis II: 5, 14
- UMP biosynthesis III: 5, 9
- UMP biosynthesis II: 5, 9
- 3-hydroxypropanoate cycle: 5, 32
- type I lipoteichoic acid biosynthesis (S. aureus): 5, 31
- pyrimidine deoxyribonucleotides de novo biosynthesis IV: 5, 33
- partial TCA cycle (obligate autotrophs): 5, 15
- UTP and CTP dephosphorylation I: 5, 22
- L-methionine biosynthesis II (plants): 5, 9
- sucrose biosynthesis I (from photosynthesis): 5, 39
- folate polyglutamylation: 5, 14
- sucrose degradation II (sucrose synthase): 5, 21
- incomplete reductive TCA cycle: 5, 20
- ppGpp biosynthesis: 5, 25
- sucrose biosynthesis II: 5, 22
- UDP-N-acetyl-D-glucosamine biosynthesis II: 5, 23
- starch biosynthesis: 5, 10
- glutathione-mediated detoxification II: 5, 43
- 3,8-divinyl-chlorophyllide a biosynthesis II (anaerobic): 5, 17
- hydrogen sulfide biosynthesis II (mammalian): 5, 9
- C4 photosynthetic carbon assimilation cycle, NADP-ME type: 5, 16
- 4-amino-2-methyl-5-diphosphomethylpyrimidine biosynthesis II: 5, 12
- spermine and spermidine degradation II: 5, 1
- cholesterol biosynthesis (algae, late side-chain reductase): 5, 11
- starch degradation II: 5, 9
- docosahexaenoate biosynthesis I (lower eukaryotes): 5, 17
- stearate biosynthesis IV: 5, 22
- stearate biosynthesis II (bacteria and plants): 5, 22
- aliphatic glucosinolate biosynthesis, side chain elongation cycle: 5, 0
- anandamide biosynthesis I: 5, 25
- palmitoyl ethanolamide biosynthesis: 5, 33
- ubiquinol-10 biosynthesis (eukaryotic): 5, 19
- D-myo-inositol (1,4,5)-trisphosphate biosynthesis: 4, 32
- L-tryptophan degradation X (mammalian, via tryptamine): 4, 41
- chitin degradation to ethanol: 4, 9
- vitamin K-epoxide cycle: 4, 4
- aerobic respiration II (cytochrome c) (yeast): 4, 61
- aerobic respiration I (cytochrome c): 4, 74
- ascorbate recycling (cytosolic): 4, 7
- PWY1ZNC-1: 4, 9
- phosphopantothenate biosynthesis I: 4, 9
- ubiquinol-8 biosynthesis (prokaryotic): 4, 5
- ubiquinol-9 biosynthesis (eukaryotic): 4, 18
- complex N-linked glycan biosynthesis (vertebrates): 4, 12
- gala-series glycosphingolipids biosynthesis: 4, 15
- 1D-myo-inositol hexakisphosphate biosynthesis IV (Dictyostelium): 4, 9
- L-selenocysteine biosynthesis II (archaea and eukaryotes): 4, 11
- photosynthetic 3-hydroxybutanoate biosynthesis (engineered): 4, 25
- PWY66-429: 4, 22
- tRNA processing: 4, 16
- phospholipases: 4, 20
- phosphatidate metabolism, as a signaling molecule: 4, 16
- flavonoid di-C-glucosylation: 4, 6
- phenylpropanoid biosynthesis: 4, 4
- NADH repair: 4, 5
- purine nucleobases degradation I (anaerobic): 4, 9
- S-methyl-5-thio-alpha-D-ribose 1-phosphate degradation I: 4, 11
- formaldehyde oxidation I: 4, 14
- L-valine biosynthesis: 4, 9
- L-isoleucine biosynthesis III: 4, 9
- L-isoleucine biosynthesis II: 4, 9
- L-glutamate degradation V (via hydroxyglutarate): 4, 22
- adenosine nucleotides degradation II: 4, 21
- inosine-5'-phosphate biosynthesis I: 4, 6
- 5-aminoimidazole ribonucleotide biosynthesis II: 4, 12
- superpathway of 5-aminoimidazole ribonucleotide biosynthesis: 4, 12
- D-galactose degradation I (Leloir pathway): 4, 20
- glycogen degradation I: 4, 15
- L-arginine degradation VI (arginase 2 pathway): 4, 12
- L-arginine biosynthesis I (via L-ornithine): 4, 13
- L-arginine biosynthesis IV (archaebacteria): 4, 13
- biotin-carboxyl carrier protein assembly: 4, 20
- L-phenylalanine biosynthesis II: 4, 5
- reactive oxygen species degradation: 4, 47
- sphingosine and sphingosine-1-phosphate metabolism: 4, 15
- L-tyrosine biosynthesis II: 4, 3
- TCA cycle VI (Helicobacter): 4, 13
- glyoxylate cycle: 4, 11
- TCA cycle VII (acetate-producers): 4, 13
- L-methionine biosynthesis I: 4, 10
- homocysteine and cysteine interconversion: 4, 11
- pyrimidine deoxyribonucleotide phosphorylation: 4, 26
- coenzyme A biosynthesis II (eukaryotic): 4, 11
- coenzyme A biosynthesis I (prokaryotic): 4, 11
- diphthamide biosynthesis II (eukaryotes): 4, 12
- dTDP-L-rhamnose biosynthesis: 4, 10
- pyrimidine deoxyribonucleotides de novo biosynthesis II: 4, 46
- formaldehyde oxidation VII (THF pathway): 4, 6
- reductive TCA cycle II: 4, 18
- pyruvate fermentation to propanoate I: 4, 25
- superpathway of glyoxylate cycle and fatty acid degradation: 4, 17
- L-ascorbate biosynthesis I (L-galactose pathway): 4, 12
- guanosine ribonucleotides de novo biosynthesis: 4, 27
- NAD/NADP-NADH/NADPH cytosolic interconversion (yeast): 4, 17
- UDP-N-acetyl-D-galactosamine biosynthesis II: 4, 18
- L-ornithine biosynthesis II: 4, 8
- L-proline biosynthesis I: 4, 6
- 6-hydroxymethyl-dihydropterin diphosphate biosynthesis I: 4, 3
- toxoflavin biosynthesis: 4, 8
- guanosine nucleotides degradation II: 4, 20
- L-tryptophan degradation XI (mammalian, via kynurenine): 4, 11
- NAD(P)/NADPH interconversion: 4, 59
- NAD salvage pathway V (PNC V cycle): 4, 6
- NAD biosynthesis from 2-amino-3-carboxymuconate semialdehyde: 4, 6
- pyridine nucleotide cycling (plants): 4, 13
- NAD salvage pathway I (PNC VI cycle): 4, 5
- thiamine formation from pyrithiamine and oxythiamine (yeast): 4, 4
- PWY-8187: 4, 8
- L-phenylalanine degradation IV (mammalian, via side chain): 4, 25
- glycogen biosynthesis III (from alpha-maltose 1-phosphate): 4, 17
- heme b biosynthesis I (aerobic): 4, 13
- methylsalicylate degradation: 4, 6
- noradrenaline and adrenaline degradation: 4, 2
- dicranin biosynthesis: 4, 4
- very long chain fatty acid biosynthesis I: 4, 15
- seleno-amino acid biosynthesis (plants): 4, 18
- icosapentaenoate biosynthesis V (8-desaturase, lower eukaryotes): 4, 13
- juniperonate biosynthesis: 4, 13
- icosapentaenoate biosynthesis III (8-desaturase, mammals): 4, 13
- lipoate biosynthesis and incorporation (yeast): 4, 19
- NADPH repair (eukaryotes): 4, 5
- (9Z)-tricosene biosynthesis: 4, 12
- zymosterol biosynthesis: 4, 7
- phospholipid remodeling (phosphatidylethanolamine, yeast): 4, 47
- vitamin E biosynthesis (tocotrienols): 4, 4
- monoacylglycerol metabolism (yeast): 4, 30
- sterol:steryl ester interconversion (yeast): 4, 3
- arachidonate biosynthesis IV (8-detaturase, lower eukaryotes): 4, 14
- sciadonate biosynthesis: 4, 14
- arachidonate biosynthesis V (8-detaturase, mammals): 4, 14
- gondoate biosynthesis (anaerobic): 4, 19
- plasmalogen degradation: 4, 2
- pentachlorophenol degradation: 4, 21
- anandamide biosynthesis II: 4, 13
- 2-arachidonoylglycerol biosynthesis: 4, 11
- phytate degradation I: 4, 10
- stearate biosynthesis I (animals and fungi): 4, 20
- phytol degradation: 4, 40
- propanoate fermentation to 2-methylbutanoate: 3, 8
- glutathione-peroxide redox reactions: 3, 26
- L-carnitine biosynthesis: 3, 7
- cholesterol biosynthesis I: 3, 6
- photosynthesis light reactions: 3, 19
- NADPH to cytochrome c oxidase via plastocyanin: 3, 20
- 2-oxoisovalerate decarboxylation to isobutanoyl-CoA: 3, 10
- phycoerythrobilin biosynthesis I: 3, 4
- phycourobilin biosynthesis: 3, 4
- pentose phosphate pathway (partial): 3, 8
- L-lysine degradation II (L-pipecolate pathway): 3, 4
- L-lysine biosynthesis IV: 3, 4
- L-lysine degradation V: 3, 5
- L-leucine biosynthesis: 3, 5
- ubiquinol-8 biosynthesis (eukaryotic): 3, 5
- phosphatidylcholine biosynthesis III: 3, 4
- phosphatidylcholine biosynthesis IV: 3, 4
- phosphatidylcholine biosynthesis V: 3, 3
- L-methionine salvage from L-homocysteine: 3, 7
- glycine betaine degradation II (mammalian): 3, 5
- ubiquinol-9 biosynthesis (prokaryotic): 3, 17
- fatty acid biosynthesis initiation I: 3, 14
- phosphatidylcholine acyl editing: 3, 35
- complex N-linked glycan biosynthesis (plants): 3, 3
- biosynthesis of Lewis epitopes (H. pylori): 3, 2
- trans-lycopene biosynthesis II (oxygenic phototrophs and green sulfur bacteria): 3, 6
- L-phenylalanine degradation III: 3, 17
- D-myo-inositol (1,3,4)-trisphosphate biosynthesis: 3, 11
- D-myo-inositol (3,4,5,6)-tetrakisphosphate biosynthesis: 3, 5
- D-myo-inositol (1,4,5,6)-tetrakisphosphate biosynthesis: 3, 5
- 1D-myo-inositol hexakisphosphate biosynthesis III (Spirodela polyrrhiza): 3, 6
- phosphatidylethanolamine biosynthesis II: 3, 8
- type IV lipoteichoic acid biosynthesis (S. pneumoniae): 3, 7
- phosphatidylcholine biosynthesis I: 3, 10
- choline biosynthesis III: 3, 7
- UDP-alpha-D-glucuronate biosynthesis (from myo-inositol): 3, 3
- superpathway of phospholipid biosynthesis II (plants): 3, 6
- 2-oxoglutarate decarboxylation to succinyl-CoA: 3, 8
- Entner-Doudoroff pathway II (non-phosphorylative): 3, 14
- ceramide de novo biosynthesis: 3, 7
- D-myo-inositol (1,4,5)-trisphosphate degradation: 3, 17
- chitin degradation I (archaea): 3, 8
- beta-(1,4)-mannan degradation: 3, 11
- L-asparagine degradation III (mammalian): 3, 9
- urate conversion to allantoin I: 3, 4
- flavonoid biosynthesis: 3, 6
- naringenin biosynthesis (engineered): 3, 6
- plastoquinol-9 biosynthesis I: 3, 9
- drosopterin and aurodrosopterin biosynthesis: 3, 5
- L-histidine degradation III: 3, 5
- gamma-glutamyl cycle: 3, 8
- pentose phosphate pathway (oxidative branch) I: 3, 17
- ethanol degradation II: 3, 24
- ethanol degradation IV: 3, 21
- pyruvate fermentation to isobutanol (engineered): 3, 6
- L-isoleucine biosynthesis IV: 3, 7
- ketogenesis: 3, 20
- oleate beta-oxidation: 3, 15
- fatty acid beta-oxidation (peroxisome, yeast): 3, 13
- S-adenosyl-L-methionine cycle II: 3, 5
- S-adenosyl-L-methionine salvage I: 3, 4
- L-cysteine biosynthesis VI (reverse transsulfuration): 3, 10
- glyphosate degradation III: 3, 12
- (aminomethyl)phosphonate degradation: 3, 12
- adenosine ribonucleotides de novo biosynthesis: 3, 29
- adenosine deoxyribonucleotides de novo biosynthesis II: 3, 25
- putrescine biosynthesis II: 3, 3
- L-arginine degradation IV (arginine decarboxylase/agmatine deiminase pathway): 3, 3
- inosine-5'-phosphate biosynthesis III: 3, 6
- L-alanine degradation II (to D-lactate): 3, 14
- superpathway of fermentation (Chlamydomonas reinhardtii): 3, 16
- L-arginine degradation I (arginase pathway): 3, 10
- nitric oxide biosynthesis II (mammals): 3, 6
- dipicolinate biosynthesis: 3, 10
- ectoine biosynthesis: 3, 8
- L-homoserine biosynthesis: 3, 8
- glyoxylate assimilation: 3, 23
- cardiolipin biosynthesis I: 3, 7
- CDP-diacylglycerol biosynthesis I: 3, 32
- chitin biosynthesis: 3, 14
- chondroitin sulfate biosynthesis: 3, 6
- L-phenylalanine biosynthesis I: 3, 9
- L-tyrosine biosynthesis I: 3, 8
- L-tyrosine biosynthesis III: 3, 3
- creatinine degradation I: 3, 3
- UTP and CTP de novo biosynthesis: 3, 30
- UTP and CTP dephosphorylation II: 3, 7
- taurine biosynthesis II: 3, 4
- taurine biosynthesis I: 3, 2
- pyrimidine ribonucleosides salvage I: 3, 12
- nucleoside and nucleotide degradation (archaea): 3, 16
- Fe(II) oxidation: 3, 69
- PWY-5386-1: 3, 14
- guanosine deoxyribonucleotides de novo biosynthesis II: 3, 25
- dTMP de novo biosynthesis (mitochondrial): 3, 12
- tetrahydrofolate biosynthesis: 3, 9
- diphthamide biosynthesis I (archaea): 3, 7
- pyridoxal 5'-phosphate biosynthesis I: 3, 11
- thiazole component of thiamine diphosphate biosynthesis I: 3, 10
- methyl ketone biosynthesis (engineered): 3, 22
- stellatic acid biosynthesis: 3, 28
- formate assimilation into 5,10-methylenetetrahydrofolate: 3, 5
- reductive acetyl coenzyme A pathway I (homoacetogenic bacteria): 3, 5
- bisabolene biosynthesis (engineered): 3, 30
- all-trans-farnesol biosynthesis: 3, 30
- mannitol cycle: 3, 6
- sucrose degradation III (sucrose invertase): 3, 11
- sucrose degradation IV (sucrose phosphorylase): 3, 12
- D-sorbitol degradation I: 3, 5
- D-galactose detoxification: 3, 19
- glycine cleavage: 3, 12
- glycine biosynthesis II: 3, 12
- glucose and glucose-1-phosphate degradation: 3, 15
- glycogen degradation II: 3, 12
- L-ascorbate biosynthesis IV (animals, D-glucuronate pathway): 3, 6
- D-glucuronate degradation I: 3, 6
- PWY-8142: 3, 7
- glycogen biosynthesis I (from ADP-D-Glucose): 3, 7
- glycogen biosynthesis II (from UDP-D-Glucose): 3, 5
- glycine betaine degradation III: 3, 5
- 6-hydroxymethyl-dihydropterin diphosphate biosynthesis IV (Plasmodium): 3, 3
- 6-hydroxymethyl-dihydropterin diphosphate biosynthesis III (Chlamydia): 3, 7
- guanosine nucleotides degradation III: 3, 17
- heme b biosynthesis II (oxygen-independent): 3, 9
- inosine 5'-phosphate degradation: 3, 18
- nicotine biosynthesis: 3, 4
- superpathway of nicotine biosynthesis: 3, 4
- UDP-N-acetyl-D-glucosamine biosynthesis I: 3, 15
- UDP-N-acetyl-D-galactosamine biosynthesis III: 3, 12
- leukotriene biosynthesis: 3, 4
- GDP-mannose biosynthesis: 3, 11
- L-dopa and L-dopachrome biosynthesis: 3, 2
- NAD salvage pathway II (PNC IV cycle): 3, 4
- aerobic respiration III (alternative oxidase pathway): 3, 51
- peptidoglycan recycling I: 3, 9
- tetrapyrrole biosynthesis II (from glycine): 3, 6
- L-proline biosynthesis III: 3, 6
- coenzyme A biosynthesis III (archaea): 3, 10
- L-serine biosynthesis I: 3, 5
- cardiolipin biosynthesis III: 3, 6
- cardiolipin biosynthesis II: 3, 6
- phenylethanol biosynthesis: 3, 23
- succinate to cytochrome c oxidase via plastocyanin: 3, 20
- heme b biosynthesis V (aerobic): 3, 11
- methylhalides biosynthesis (plants): 3, 1
- 8-oxo-(d)GTP detoxification I: 3, 5
- caffeine degradation III (bacteria, via demethylation): 3, 4
- dermatan sulfate biosynthesis: 3, 2
- assimilatory sulfate reduction III: 3, 9
- xyloglucan degradation II (exoglucanase): 3, 7
- L-ascorbate degradation III: 3, 3
- NADH repair (prokaryotes): 3, 4
- NADPH repair (prokaryotes): 3, 4
- docosahexaenoate biosynthesis IV (4-desaturase, mammals): 3, 7
- ergosterol biosynthesis II: 3, 8
- L-proline degradation I: 3, 4
- ubiquinol-6 biosynthesis from 4-aminobenzoate (yeast): 3, 5
- phospholipid remodeling (phosphatidylcholine, yeast): 3, 28
- hypoglycin biosynthesis: 3, 3
- triacylglycerol degradation: 3, 36
- (4Z,7Z,10Z,13Z,16Z)-docosa-4,7,10,13,16-pentaenoate biosynthesis II (4-desaturase): 3, 6
- sulfide oxidation IV (metazoa): 3, 8
- phospholipid desaturation: 3, 3
- heme b biosynthesis IV (Gram-positive bacteria): 3, 9
- protein S-nitrosylation and denitrosylation: 3, 2
- arsenic detoxification (yeast): 3, 3
- arsenate detoxification I: 3, 6
- succinate to chytochrome c oxidase via cytochrome c6: 3, 17
- 5'-deoxyadenosine degradation II: 3, 3
- formaldehyde oxidation II (glutathione-dependent): 3, 3
- guanosine nucleotides degradation I: 3, 17
- sucrose degradation V (sucrose alpha-glucosidase): 3, 16
- ubiquinol-6 biosynthesis from 4-hydroxybenzoate (eukaryotic): 3, 5
- ubiquinol-7 biosynthesis (eukaryotic): 3, 5
- ubiquinol-7 biosynthesis (prokaryotic): 3, 5
- ubiquinol-10 biosynthesis (prokaryotic): 3, 17
- pyruvate decarboxylation to acetyl CoA: 3, 19
- L-tyrosine degradation III: 3, 14
- (S)-reticuline biosynthesis I: 3, 11
- dopamine degradation: 3, 9
- 2'-deoxymugineic acid phytosiderophore biosynthesis: 2, 2
- glycerol-3-phosphate shuttle: 2, 10
- Spodoptera littoralis pheromone biosynthesis: 2, 3
- even iso-branched-chain fatty acid biosynthesis: 2, 7
- phytochromobilin biosynthesis: 2, 2
- butanol and isobutanol biosynthesis (engineered): 2, 2
- assimilatory sulfate reduction I: 2, 3
- ascorbate glutathione cycle: 2, 5
- L-lysine biosynthesis V: 2, 3
- L-lysine degradation XI (mammalian): 2, 3
- phosphopantothenate biosynthesis III (archaebacteria): 2, 7
- 3-methylbutanol biosynthesis (engineered): 2, 2
- 2-amino-3-carboxymuconate semialdehyde degradation to glutaryl-CoA: 2, 4
- 2-methylcitrate cycle I: 2, 3
- 2-methylcitrate cycle II: 2, 3
- alkylnitronates degradation: 2, 7
- cobalamin salvage (eukaryotic): 2, 4
- wax esters biosynthesis II: 2, 20
- protein O-mannosylation III (mammals, core M3): 2, 6
- protein O-mannosylation I (yeast): 2, 6
- protein O-mannosylation II (mammals, core M1 and core M2): 2, 6
- mucin core 1 and core 2 O-glycosylation: 2, 14
- stachyose biosynthesis: 2, 3
- lychnose and isolychnose biosynthesis: 2, 3
- stellariose and mediose biosynthesis: 2, 3
- glycosaminoglycan-protein linkage region biosynthesis: 2, 11
- galactolipid biosynthesis I: 2, 8
- plastoquinol-9 biosynthesis II: 2, 6
- tRNA splicing I: 2, 12
- cell-surface glycoconjugate-linked phosphocholine biosynthesis: 2, 6
- GDP-L-fucose biosynthesis II (from L-fucose): 2, 1
- poly(ribitol phosphate) wall teichoic acid biosynthesis II (S. aureus): 2, 2
- poly(ribitol phosphate) wall teichoic acid biosynthesis I (B. subtilis): 2, 2
- L-selenocysteine biosynthesis I (bacteria): 2, 9
- anteiso-branched-chain fatty acid biosynthesis: 2, 7
- odd iso-branched-chain fatty acid biosynthesis: 2, 7
- 3-dehydroquinate biosynthesis I: 2, 8
- ethylmalonyl-CoA pathway: 2, 7
- acetyl-CoA fermentation to butanoate: 2, 7
- superpathway of fatty acid biosynthesis initiation (E. coli): 2, 15
- fructose 2,6-bisphosphate biosynthesis: 2, 7
- D-myo-inositol-5-phosphate metabolism: 2, 17
- protein N-glycosylation processing phase (plants and animals): 2, 5
- (1,4)-beta-D-xylan degradation: 2, 48
- cellulose degradation II (fungi): 2, 11
- urate conversion to allantoin III: 2, 2
- urate conversion to allantoin II: 2, 2
- rosmarinic acid biosynthesis I: 2, 8
- coumarins biosynthesis (engineered): 2, 1
- xanthohumol biosynthesis: 2, 3
- L-tyrosine degradation I: 2, 12
- erythro-tetrahydrobiopterin biosynthesis I: 2, 2
- threo-tetrahydrobiopterin biosynthesis: 2, 2
- ethylene biosynthesis I (plants): 2, 2
- S-methyl-5'-thioadenosine degradation I: 2, 2
- hopanoid biosynthesis (bacteria): 2, 1
- diploterol and cycloartenol biosynthesis: 2, 1
- superpathway of glycolysis and the Entner-Doudoroff pathway: 2, 8
- ethanol degradation III: 2, 15
- 2-deoxy-D-ribose degradation II: 2, 7
- pyruvate fermentation to (S)-acetoin: 2, 3
- pyruvate fermentation to (R)-acetoin I: 2, 3
- pyruvate fermentation to butanoate: 2, 14
- 2-methylpropene degradation: 2, 14
- (R)- and (S)-3-hydroxybutanoate biosynthesis (engineered): 2, 14
- L-lysine fermentation to acetate and butanoate: 2, 8
- pyruvate fermentation to butanol I: 2, 14
- crotonate fermentation (to acetate and cyclohexane carboxylate): 2, 14
- methyl tert-butyl ether degradation: 2, 14
- pyruvate fermentation to butanol II (engineered): 2, 14
- glutaryl-CoA degradation: 2, 14
- pyruvate fermentation to hexanol (engineered): 2, 14
- L-cysteine biosynthesis I: 2, 11
- mycobactin biosynthesis: 2, 2
- 4-aminobenzoate biosynthesis: 2, 3
- purine ribonucleosides degradation: 2, 8
- adenine and adenosine salvage III: 2, 8
- L-methionine degradation I (to L-homocysteine): 2, 3
- adenine salvage: 2, 3
- sulfate activation for sulfonation: 2, 7
- adenosine deoxyribonucleotides de novo biosynthesis: 2, 25
- L-arginine degradation III (arginine decarboxylase/agmatinase pathway): 2, 2
- putrescine biosynthesis I: 2, 2
- PWY-8188: 2, 10
- acetylene degradation: 2, 11
- ethanolamine utilization: 2, 11
- trehalose degradation VI (periplasmic): 2, 8
- flavonoid biosynthesis (in equisetum): 2, 5
- spermidine biosynthesis III: 2, 5
- L-arginine degradation VII (arginase 3 pathway): 2, 7
- putrescine biosynthesis III: 2, 12
- L-tryptophan degradation VI (via tryptamine): 2, 8
- psilocybin biosynthesis: 2, 4
- L-aspartate degradation II: 2, 12
- platensimycin biosynthesis: 2, 7
- grixazone biosynthesis: 2, 7
- spermidine biosynthesis II: 2, 7
- 3-dehydroquinate biosynthesis II (archaea): 2, 7
- L-methionine biosynthesis IV: 2, 7
- norspermidine biosynthesis: 2, 7
- cremeomycin biosynthesis: 2, 7
- uracil degradation I (reductive): 2, 2
- L-isoleucine biosynthesis V: 2, 5
- superoxide radicals degradation: 2, 24
- CMP phosphorylation: 2, 24
- L-cysteine biosynthesis III (from L-homocysteine): 2, 6
- pyrimidine deoxyribonucleosides salvage: 2, 8
- pyrimidine deoxyribonucleosides degradation: 2, 3
- pyrimidine ribonucleosides degradation: 2, 3
- methylglyoxal degradation VI: 2, 6
- ribitol degradation: 2, 2
- xylitol degradation: 2, 5
- purine deoxyribonucleosides salvage: 2, 18
- UDP-N-acetylmuramoyl-pentapeptide biosynthesis I (meso-diaminopimelate containing): 2, 3
- UDP-N-acetylmuramoyl-pentapeptide biosynthesis III (meso-diaminopimelate containing): 2, 3
- UDP-N-acetylmuramoyl-pentapeptide biosynthesis II (lysine-containing): 2, 3
- biotin biosynthesis from 8-amino-7-oxononanoate I: 2, 4
- guanosine deoxyribonucleotides de novo biosynthesis I: 2, 25
- dolichol and dolichyl phosphate biosynthesis: 2, 2
- dTDP-L-daunosamine biosynthesis: 2, 5
- dTDP-4-O-demethyl-beta-L-noviose biosynthesis: 2, 5
- thiazole component of thiamine diphosphate biosynthesis II: 2, 5
- enterobactin biosynthesis: 2, 2
- polyphosphate metabolism: 2, 5
- flavin biosynthesis IV (mammalian): 2, 5
- methyl phomopsenoate biosynthesis: 2, 10
- nitrate reduction II (assimilatory): 2, 5
- iron reduction and absorption: 2, 9
- trans, trans-farnesyl diphosphate biosynthesis: 2, 28
- L-ascorbate biosynthesis VII (plants, D-galacturonate pathway): 2, 5
- lacto-series glycosphingolipids biosynthesis: 2, 2
- pectin degradation II: 2, 1
- tetrahydrofolate salvage from 5,10-methenyltetrahydrofolate: 2, 5
- GDP-D-rhamnose biosynthesis: 2, 3
- GDP-6-deoxy-D-talose biosynthesis: 2, 3
- UDP-alpha-D-glucose biosynthesis I: 2, 12
- trehalose degradation II (cytosolic): 2, 11
- GDP-glucose biosynthesis: 2, 10
- trehalose degradation V: 2, 10
- sorbitol biosynthesis II: 2, 6
- GABA shunt: 2, 5
- L-glutamate degradation XI (reductive Stickland reaction): 2, 8
- PWY-8346: 2, 2
- ammonia assimilation cycle II: 2, 6
- ammonia assimilation cycle I: 2, 7
- glutathione biosynthesis: 2, 4
- glycerol degradation I: 2, 7
- creatine biosynthesis: 2, 2
- D-xylose degradation IV: 2, 3
- L-arabinose degradation IV: 2, 3
- glycolate and glyoxylate degradation II: 2, 2
- glycerophosphodiester degradation: 2, 18
- methylglyoxal degradation I: 2, 10
- mono-trans, poly-cis decaprenyl phosphate biosynthesis: 2, 30
- guanine and guanosine salvage II: 2, 4
- 6-hydroxymethyl-dihydropterin diphosphate biosynthesis II (Methanocaldococcus): 2, 1
- tetrahydromethanopterin biosynthesis: 2, 1
- tetrahydrofolate biosynthesis II: 2, 3
- L-methionine biosynthesis III: 2, 2
- L-threonine biosynthesis: 2, 3
- ferrichrome A biosynthesis: 2, 15
- 3-hydroxy-4-methyl-anthranilate biosynthesis I: 2, 11
- L-tryptophan degradation to 2-amino-3-carboxymuconate semialdehyde: 2, 11
- 3-hydroxy-4-methyl-anthranilate biosynthesis II: 2, 11
- traumatin and (Z)-3-hexen-1-yl acetate biosynthesis: 2, 4
- crotonyl-CoA/ethylmalonyl-CoA/hydroxybutyryl-CoA cycle (engineered): 2, 10
- beta-1,4-D-mannosyl-N-acetyl-D-glucosamine degradation: 2, 8
- 1,5-anhydrofructose degradation: 2, 9
- propanoyl CoA degradation I: 2, 17
- mRNA capping I: 2, 5
- phosphatidylinositol biosynthesis I (bacteria): 2, 18
- myo-inositol biosynthesis: 2, 10
- myo-, chiro- and scyllo-inositol degradation: 2, 5
- streptomycin biosynthesis: 2, 10
- myo-inositol degradation I: 2, 12
- NAD phosphorylation and dephosphorylation: 2, 12
- NAD phosphorylation and transhydrogenation: 2, 12
- CMP-N-acetylneuraminate biosynthesis I (eukaryotes): 2, 1
- nitrate reduction V (assimilatory): 2, 9
- hydroxymethylpyrimidine salvage: 2, 3
- L-citrulline degradation: 2, 2
- superpathway of ornithine degradation: 2, 6
- Methanobacterium thermoautotrophicum biosynthetic metabolism: 2, 4
- CO2 fixation into oxaloacetate (anaplerotic): 2, 9
- L-cysteine biosynthesis IX (Trichomonas vaginalis): 2, 4
- phosphatidylglycerol biosynthesis II (non-plastidic): 2, 5
- phosphatidylglycerol biosynthesis I (plastidic): 2, 5
- pyruvate fermentation to acetate II: 2, 7
- phosphatidylethanolamine biosynthesis I: 2, 7
- starch degradation V: 2, 7
- L-cysteine biosynthesis VII (from S-sulfo-L-cysteine): 2, 5
- beta-alanine biosynthesis II: 2, 3
- pseudouridine degradation: 2, 1
- 4-amino-2-methyl-5-diphosphomethylpyrimidine biosynthesis: 2, 4
- pyruvate fermentation to acetate V: 2, 7